Glycine, serine and threonine metabolism in Gardnerella piotii
Subsystem of 2792977.4 (emmamglass/bacterialvaginosis_interactions), a genome-scale metabolic model of Gardnerella piotii. It holds 12 reactions and 12 genes.
The model file names no subsystems; reactions are grouped by the subsystem or pathway that their identifiers have in BiGG, VMH, KEGG or MetaCyc, so a group may be only a fragment of its pathway.
The model names genes by KEGG entries, such as bph:Bphy_6284. These are probably homologs, not this organism's own genes.

1. Creatine amidinohydrolase (rxn01142_c), EC 3.5.3.3
   Creatine + H2O -> Urea + Sarcosine  (cytosol)
   Genes: bph:Bphy_6284

2. R09800 (rxn16641_c), EC 3.5.4.44
   Ectoine + H2O <-> (2S)-2-acetamido-4-aminobutanoate  (cytosol)
   Genes: rsq:Rsph17025_3177

3. L-O-Phosphoserine phosphohydrolase (rxn30983_c), EC 3.1.3.3
   phosphoserine + H2O -> L-Serine + Phosphate  (cytosol)
   Genes: gvg:HMPREF0421_20795

4. L-Serine Ammonia-Lyase (rxn32961_c), EC 4.2.1.13, 4.3.1.17, 4.3.1.19
   L-Serine -> NH3 + Pyruvate  (cytosol)
   Genes: gvg:HMPREF0421_20456

5. 5,10-Methylenetetrahydrofolate:glycine hydroxymethyltransferase (rxn00692_c), EC 2.1.2.1
   5-10-Methylenetetrahydrofolate + H2O + Glycine <-> L-Serine + Tetrahydrofolate  (cytosol)

6. L-Serine Hydro-Lyase [Adding 1-C-(Indol-3-Yl)Glycerol 3-Phosphate; L-Tryptophan And Glyceraldehyde-3-Phosphate-Forming] (rxn01964_c), EC 4.2.1.20
   L-Serine + Indoleglycerol phosphate <-> L-Tryptophan + H2O + Glyceraldehyde3-phosphate  (cytosol)

7. Aspartate Kinase (rxn27724_c), EC 2.7.2.4
   ATP + L-Aspartate <-> 4-Phospho-L-aspartate + ADP  (cytosol)
   Genes: blo:BL0493 or gvg:HMPREF0421_20042

8. Aspartate-Semialdehyde Dehydrogenase (rxn33374_c), EC 1.2.1.11
   NADPH + H+ + 4-Phospho-L-aspartate <-> L-Aspartate4-semialdehyde + NADP + Phosphate  (cytosol)
   Genes: gvg:HMPREF0421_20040 or kci:CKCE_0405

9. Homoserine Dehydrogenase (rxn27933_c), EC 1.1.1.3
   NAD + L-Homoserine <-> NADH + H+ + L-Aspartate4-semialdehyde  (cytosol)
   Genes: gvh:HMPREF9231_1241

10. Homoserine Dehydrogenase (rxn27932_c), EC 1.1.1.3
   NADP + L-Homoserine <-> NADPH + H+ + L-Aspartate4-semialdehyde  (cytosol)
   Genes: gvh:HMPREF9231_1241

11. ATP:L-homoserine O-phosphotransferase (rxn38153_c), EC 2.7.1.39
   L-Homoserine + ATP -> O-Phospho-L-homoserine + ADP + H+  (cytosol)
   Genes: gvh:HMPREF9231_1047 or gvg:HMPREF0421_20316

12. O-Phospho-L-homoserine phospho-lyase (adding water) (rxn31088_c), EC 4.2.3.1, 4.2.99.2
   H2O + O-Phospho-L-homoserine -> L-Threonine + Phosphate  (cytosol)
   Genes: gvh:HMPREF9231_0704